L-arabinan degradation in Mangrovibacterium diazotrophicum

Class: Glycan metabolism. Proteins placed by automatic annotation (unreviewed entries).

Other members. Genes: BC643_3976 (A0A419VXR1)
